A KEGG organism pathway
Organism: Metamycoplasma hyosynoviae (Prokaryotes > Bacteria > Mycoplasmatota > Metamycoplasma)
The steps and any description are KEGG's general ones. This genome's genes are matched to them by orthology.

Genes:
  MHSN_01865: DNA-directed RNA polymerase subunit alpha [K03040; EC 2.7.7.6]
  MHSN_01625: DNA-directed RNA polymerase subunit beta [K03043; EC 2.7.7.6]
  MHSN_01630: DNA-directed RNA polymerase subunit beta' [K03046; EC 2.7.7.6]

Name of this pathway: RNA polymerase - Metamycoplasma hyosynoviae
KEGG pathway mhyv03020
Class: Genetic Information Processing > Transcription
